A KEGG organism pathway
Organism: Candidatus Lokiarchaeum ossiferum (Prokaryotes > Archaea > Promethearchaeota > Lokiarchaeum)
Genes are placed on KEGG's reference pathway by orthology. The organism may not use every step.

## Reactions
* D-Glucose 1-phosphate => dTDP-glucose. dTTP + D-Glucose 1-phosphate <=> Diphosphate + dTDP-glucose (R02328, EC 2.7.7.24). Catalysed by glucose-1-phosphate thymidylyltransferase: NEF87_003478, NEF87_004599, NEF87_004322; UDP-N-acetylglucosamine diphosphorylase / glucose-1-phosphate thymidylyltransferase / UDP-N-acetylgalactosamine diphosphorylase / glucosamine-1-phosphate N-acetyltransferase / galactosamine-1-phosphate N-acetyltransferase: NEF87_001245, NEF87_000117.
* dTDP-glucose => dTDP-4-oxo-6-deoxy-D-glucose. dTDP-glucose <=> dTDP-4-oxo-6-deoxy-D-glucose + H2O (R06513, EC 4.2.1.46). Catalysed by dTDP-glucose 4,6-dehydratase: NEF87_004309, NEF87_004323.

The pathway described above: Acarbose and validamycin biosynthesis - Candidatus Lokiarchaeum ossiferum
KEGG pathway lob00525
Class: Metabolism > Biosynthesis of other secondary metabolites
